Oxidative phosphorylation in Mesobacillus zeae

Class: Energy metabolism. Proteins placed by automatic annotation (unreviewed entries).

Member: cytochrome-c oxidase (EC 7.1.1.9). Genes: ctaD (D1970_03260, A0A398BGS2)
  4 Fe(II)-[cytochrome c] + O2 + 8 H(+)(in) = 4 Fe(III)-[cytochrome c] + 2 H2O + 4 H(+)(out) [RHEA:11436]
Member: cytochrome-c oxidase (EC 7.1.1.9). Genes: qoxB (D1970_08685, A0A398B7Y2)
  4 Fe(II)-[cytochrome c] + O2 + 8 H(+)(in) = 4 Fe(III)-[cytochrome c] + 2 H2O + 4 H(+)(out) [RHEA:11436]
  2 a quinol + O2 = 2 a quinone + 2 H2O [RHEA:55376]
